Hydrogen sulfide biosynthesis in Pontibacter diazotrophicus

Class: Sulfur metabolism. Proteins placed by automatic annotation (unreviewed entries).

Sub-pathway: sulfite from sulfate
Step 2 of 3: adenylyl-sulfate kinase (EC 2.7.1.25). Genes: cysC (DXT99_05430, A0A3D8LGS2)
  adenosine 5'-phosphosulfate + ATP = 3'-phosphoadenylyl sulfate + ADP + H(+) [RHEA:24152]

Sub-pathway: hydrogen sulfide from sulfite (NADPH route)
Step 1 of 1: assimilatory sulfite reductase (NADPH) (EC 1.8.1.2). Genes: cysI (DXT99_21840, A0A3D8L7R5)
  hydrogen sulfide + 3 NADP(+) + 3 H2O = sulfite + 3 NADPH + 4 H(+) [RHEA:13801]
